Lipoprotein biosynthesis (diacylglyceryl transfer) in Streptomyces mutabilis

Class: Protein modification. Proteins placed by automatic annotation (unreviewed entries).

Member: phosphatidylglycerol--prolipoprotein diacylglyceryl transferase (EC 2.5.1.145). Genes: lgt (FM21_07945, A0A086N4G7)
  L-cysteinyl-[prolipoprotein] + a 1,2-diacyl-sn-glycero-3-phospho-(1'-sn-glycerol) = an S-1,2-diacyl-sn-glyceryl-L-cysteinyl-[prolipoprotein] + sn-glycerol 1-phosphate + H(+) [RHEA:56712]
